A KEGG organism pathway
Organism: Haemophilus pittmaniae (Prokaryotes > Bacteria > other Gammaproteobacteria > Haemophilus)
The steps and any description are KEGG's general ones. This genome's genes are matched to them by orthology.

Reactions:
- L-Tyrosine => L-Tyrosyl-tRNA(Tyr). ATP + L-Tyrosine + tRNA(Tyr) <=> AMP + Diphosphate + L-Tyrosyl-tRNA(Tyr) (R02918, EC 6.1.1.1). Catalysed by tyrosyl-tRNA synthetase: tyrS (NCTC13334_01932).
- L-Alanine => L-Alanyl-tRNA. ATP + L-Alanine + tRNA(Ala) <=> AMP + Diphosphate + L-Alanyl-tRNA (R03038, EC 6.1.1.7). Catalysed by alanyl-tRNA synthetase: alaS (NCTC13334_00956).
- L-Arginine => L-Arginyl-tRNA(Arg). ATP + L-Arginine + tRNA(Arg) <=> AMP + Diphosphate + L-Arginyl-tRNA(Arg) (R03646, EC 6.1.1.19). Catalysed by arginyl-tRNA synthetase: argS (NCTC13334_01508).
- L-Asparagine => L-Asparaginyl-tRNA(Asn). ATP + L-Asparagine + tRNA(Asn) <=> AMP + Diphosphate + L-Asparaginyl-tRNA(Asn) (R03648, EC 6.1.1.22). Catalysed by asparaginyl-tRNA synthetase: asnS (NCTC13334_01730).
- L-Cysteine => L-Cysteinyl-tRNA(Cys). ATP + L-Cysteine + tRNA(Cys) <=> AMP + Diphosphate + L-Cysteinyl-tRNA(Cys) (R03650, EC 6.1.1.16). Catalysed by cysteinyl-tRNA synthetase: cysS_1 (NCTC13334_01215).
- L-Glutamine => Glutaminyl-tRNA. ATP + L-Glutamine + tRNA(Gln) <=> AMP + Diphosphate + Glutaminyl-tRNA (R03652, EC 6.1.1.18). Catalysed by glutaminyl-tRNA synthetase: glnS (NCTC13334_01557).
- Glycine => Glycyl-tRNA(Gly). ATP + Glycine + tRNA(Gly) <=> AMP + Diphosphate + Glycyl-tRNA(Gly) (R03654, EC 6.1.1.14). Catalysed by glycyl-tRNA synthetase alpha chain: glyQ_1 (NCTC13334_00037); glycyl-tRNA synthetase beta chain: glyS (NCTC13334_00046).
- L-Histidine => L-Histidyl-tRNA(His). ATP + L-Histidine + tRNA(His) <=> AMP + Diphosphate + L-Histidyl-tRNA(His) (R03655, EC 6.1.1.21). Catalysed by histidyl-tRNA synthetase: hisS (NCTC13334_02055).
- L-Isoleucine => L-Isoleucyl-tRNA(Ile). ATP + L-Isoleucine + tRNA(Ile) <=> AMP + Diphosphate + L-Isoleucyl-tRNA(Ile) (R03656, EC 6.1.1.5). Catalysed by isoleucyl-tRNA synthetase: ileS (NCTC13334_00345).
- L-Leucine => L-Leucyl-tRNA. ATP + L-Leucine + tRNA(Leu) <=> AMP + Diphosphate + L-Leucyl-tRNA (R03657, EC 6.1.1.4). Catalysed by leucyl-tRNA synthetase: leuS (NCTC13334_01018).
- L-Lysine => L-Lysyl-tRNA. ATP + L-Lysine + tRNA(Lys) <=> AMP + Diphosphate + L-Lysyl-tRNA (R03658, EC 6.1.1.6). Catalysed by lysyl-tRNA synthetase, class II: lysU (NCTC13334_01403).
- L-Methionine => L-Methionyl-tRNA. ATP + L-Methionine + tRNA(Met) <=> AMP + Diphosphate + L-Methionyl-tRNA (R03659, EC 6.1.1.10). Catalysed by methionyl-tRNA synthetase: metG (NCTC13334_01739).
- L-Methionyl-tRNA + 10-Formyltetrahydrofolate <=> Tetrahydrofolate + N-Formylmethionyl-tRNA (R03940, EC 2.1.2.9). Catalysed by methionyl-tRNA formyltransferase: fmt (NCTC13334_00819).
- L-Phenylalanine => L-Phenylalanyl-tRNA(Phe). ATP + L-Phenylalanine + tRNA(Phe) <=> AMP + Diphosphate + L-Phenylalanyl-tRNA(Phe) (R03660, EC 6.1.1.20). Catalysed by phenylalanyl-tRNA synthetase alpha chain: pheS (NCTC13334_01845); phenylalanyl-tRNA synthetase beta chain: pheT (NCTC13334_01844).
- L-Proline => L-Prolyl-tRNA(Pro). ATP + L-Proline + tRNA(Pro) <=> AMP + Diphosphate + L-Prolyl-tRNA(Pro) (R03661, EC 6.1.1.15). Catalysed by prolyl-tRNA synthetase: proS (NCTC13334_00863).
- L-Serine => L-Seryl-tRNA(Ser). ATP + L-Serine + tRNA(Ser) <=> AMP + Diphosphate + L-Seryl-tRNA(Ser) (R03662, EC 6.1.1.11). Catalysed by seryl-tRNA synthetase: serS (NCTC13334_01396).
- L-Threonine => L-Threonyl-tRNA(Thr). ATP + L-Threonine + tRNA(Thr) <=> AMP + Diphosphate + L-Threonyl-tRNA(Thr) (R03663, EC 6.1.1.3). Catalysed by threonyl-tRNA synthetase: thrS (NCTC13334_01682).
- L-Tryptophan => L-Tryptophanyl-tRNA(Trp). ATP + L-Tryptophan + tRNA(Trp) <=> AMP + Diphosphate + L-Tryptophanyl-tRNA(Trp) (R03664, EC 6.1.1.2). Catalysed by tryptophanyl-tRNA synthetase: trpS (NCTC13334_00016).
- L-Valine => L-Valyl-tRNA(Val). ATP + L-Valine + tRNA(Val) <=> AMP + Diphosphate + L-Valyl-tRNA(Val) (R03665, EC 6.1.1.9). Catalysed by valyl-tRNA synthetase: valS (NCTC13334_01788).
- L-Aspartate => L-Aspartyl-tRNA(Asp). tRNA(Asp) + L-Aspartate + ATP <=> L-Aspartyl-tRNA(Asp) + Diphosphate + AMP (R05577, EC 6.1.1.12). Catalysed by aspartyl-tRNA synthetase: aspS_1 (NCTC13334_01066).
- L-Glutamate => L-Glutamyl-tRNA(Glu). tRNA(Glu) + L-Glutamate + ATP <=> L-Glutamyl-tRNA(Glu) + Diphosphate + AMP (R05578, EC 6.1.1.17). Catalysed by glutamyl-tRNA synthetase: gltX (NCTC13334_00285).
- L-Serine => L-Seryl-tRNA(Sec). ATP + L-Serine + tRNA(Sec) <=> AMP + Diphosphate + L-Seryl-tRNA(Sec) (R08218, EC 6.1.1.11). Catalysed by seryl-tRNA synthetase: serS.
- L-Seryl-tRNA(Sec) => L-Selenocysteinyl-tRNA(Sec). L-Seryl-tRNA(Sec) + Selenophosphoric acid <=> L-Selenocysteinyl-tRNA(Sec) + Orthophosphate (R08219, EC 2.9.1.1). Catalysed by L-seryl-tRNA(Ser) seleniumtransferase: selA (NCTC13334_00378).

Other genes on the map:
- NCTC13334_00815: tRNA-Ala [K14218]
- NCTC13334_00284: tRNA-Ala [K14218]
- NCTC13334_01462: tRNA-Ala [K14218]
- NCTC13334_02040: tRNA-Ala [K14218]
- NCTC13334_01457: tRNA-Arg [K14219]
- NCTC13334_00331: tRNA-Arg [K14219]
- NCTC13334_00332: tRNA-Arg [K14219]
- NCTC13334_00258: tRNA-Arg [K14219]
- NCTC13334_00279: tRNA-Asn [K14220]
- NCTC13334_01421: tRNA-Asn [K14220]
- NCTC13334_00605: tRNA-Asp [K14221]
- NCTC13334_01301: tRNA-Asp [K14221]
- NCTC13334_01466: tRNA-Asp [K14221]
- NCTC13334_01156: tRNA-Cys [K14222]
- NCTC13334_01936: tRNA-Gln [K14223]
- NCTC13334_01937: tRNA-Gln [K14223]
- NCTC13334_00369: tRNA-Glu [K14224]
- NCTC13334_00609: tRNA-Glu [K14224]
- NCTC13334_01267: tRNA-Glu [K14224]
- NCTC13334_01157: tRNA-Gly [K14225]
- NCTC13334_01275: tRNA-Gly [K14225]
- NCTC13334_01972: tRNA-Gly [K14225]
- NCTC13334_01973: tRNA-Gly [K14225]
- NCTC13334_00652: tRNA-Gly [K14225]
- NCTC13334_01458: tRNA-His [K14226]
- NCTC13334_00814: tRNA-Ile [K14227]
- NCTC13334_01461: tRNA-Ile [K14227]
- NCTC13334_02041: tRNA-Ile [K14227]
- NCTC13334_01155: tRNA-Leu [K14228]
- NCTC13334_01276: tRNA-Leu [K14228]
- NCTC13334_01938: tRNA-Leu [K14228]
- NCTC13334_01624: tRNA-Leu [K14228]
- NCTC13334_00022: tRNA-Leu [K14228]
- NCTC13334_01084: tRNA-Lys [K14229]
- NCTC13334_01087: tRNA-Lys [K14229]
- NCTC13334_01085: tRNA-Lys [K14229]
- NCTC13334_01086: tRNA-Lys [K14229]
- NCTC13334_00047: tRNA-Met [K14230]
- NCTC13334_01602: tRNA-Met [K14230]
- NCTC13334_01939: tRNA-Met [K14230]
- NCTC13334_01999: tRNA-Met [K14230]
- NCTC13334_00278: tRNA-Phe [K14231]
- NCTC13334_00259: tRNA-Pro [K14232]
- NCTC13334_01459: tRNA-Pro [K14232]
- NCTC13334_01984: tRNA-Ser [K14233]
- NCTC13334_00333: tRNA-Ser [K14233]
- NCTC13334_00205: tRNA-Ser [K14233]
- NCTC13334_00653: tRNA-Thr [K14234]
- NCTC13334_00650: tRNA-Thr [K14234]
- NCTC13334_00604: tRNA-Trp [K14235]
- NCTC13334_00651: tRNA-Tyr [K14236]
- NCTC13334_01809: tRNA-Val [K14237]
- NCTC13334_00286: tRNA-Val [K14237]
- NCTC13334_00287: tRNA-Val [K14237]
- NCTC13334_00288: tRNA-Val [K14237]
- NCTC13334_00289: tRNA-Val [K14237]
- NCTC13334_00379: tRNA-Sec [K14238]

Name of this pathway: Aminoacyl-tRNA biosynthesis - Haemophilus pittmaniae
KEGG pathway hpit00970
Class: Genetic Information Processing > Translation
